Complex: Predicted complex CAMSAP3-ENTR1
Organism: Homo sapiens
Complex Portal accession: CPX-17071

Components:
ENTR1 (Endosome-associated-trafficking regulator 1, UniProt Q96C92)
CAMSAP3 (Calmodulin-regulated spectrin-associated protein 3, UniProt Q9P1Y5)

hu.MAP: huMAP3_02654.1
Evidence: machine learning method evidence used in automatic assertion (ECO:0008004)